Chorismate biosynthesis in Roseateles saccharophilus

Class: Metabolic intermediate biosynthesis. Proteins placed by automatic annotation (unreviewed entries).

Sub-pathway: chorismate from D-erythrose 4-phosphate and phosphoenolpyruvate
Step 1 of 7: 3-deoxy-7-phosphoheptulonate synthase (EC 2.5.1.54). Genes: EV671_10059 (A0A4R3VE66), EV671_100258 (A0A4R3VEH8)
  D-erythrose 4-phosphate + phosphoenolpyruvate + H2O = 7-phospho-2-dehydro-3-deoxy-D-arabino-heptonate + phosphate [RHEA:14717]
Step 2 of 7: 3-dehydroquinate synthase (EC 4.2.3.4). Genes: aroB (EV671_102939, A0A4R3UL37)
  7-phospho-2-dehydro-3-deoxy-D-arabino-heptonate = 3-dehydroquinate + phosphate [RHEA:21968]
Step 3 of 7: 3-dehydroquinate dehydratase (EC 4.2.1.10). Genes: aroQ (EV671_101547, A0A4R3UTK7), aroQ (EV671_100943, A0A4R3V601)
  3-dehydroquinate = 3-dehydroshikimate + H2O [RHEA:21096]
Step 4 of 7: shikimate dehydrogenase (NADP(+)) (EC 1.1.1.25). Genes: aroE (EV671_100947, A0A4R3V5B4)
  shikimate + NADP(+) = 3-dehydroshikimate + NADPH + H(+) [RHEA:17737]
Step 5 of 7: shikimate kinase (EC 2.7.1.71). Genes: aroK (EV671_102938, A0A4R3UJM7), aroK (EV671_101518, A0A4R3UTI8)
  shikimate + ATP = 3-phosphoshikimate + ADP + H(+) [RHEA:13121]
Step 6 of 7: 3-phosphoshikimate 1-carboxyvinyltransferase (EC 2.5.1.19). Genes: cmk (EV671_100835, A0A4V2VRY4)
  3-phosphoshikimate + phosphoenolpyruvate = 5-O-(1-carboxyvinyl)-3-phosphoshikimate + phosphate [RHEA:21256]
Step 7 of 7: chorismate synthase (EC 4.2.3.5). Genes: aroC (EV671_1004218, A0A4R3VEQ1)
  5-O-(1-carboxyvinyl)-3-phosphoshikimate = chorismate + phosphate [RHEA:21020]
